FAD biosynthesis in Amycolatopsis lurida NRRL 2430

Class: Cofactor biosynthesis. Proteins placed by automatic annotation (unreviewed entries).

Sub-pathway: FAD from FMN
Step 1 of 1: FAD synthase (EC 2.7.7.2); riboflavin kinase (EC 2.7.1.26). Genes: BB31_17795 (A0A2P2FTK3)
  FMN + ATP + H(+) = FAD + diphosphate [RHEA:17237]
  riboflavin + ATP = FMN + ADP + H(+) [RHEA:14357]
